LPS lipid A biosynthesis in Lactiplantibacillus xiangfangensis

Class: Bacterial outer membrane biogenesis. Proteins placed by automatic annotation (unreviewed entries).

Member: UDP-N-acetylglucosamine diphosphorylase (EC 2.7.7.23); glucosamine-1-phosphate N-acetyltransferase (EC 2.3.1.157). Genes: glmU (IV64_GL002723, A0A0R2MHR4)
  N-acetyl-alpha-D-glucosamine 1-phosphate + UTP + H(+) = UDP-N-acetyl-alpha-D-glucosamine + diphosphate [RHEA:13509]
  alpha-D-glucosamine 1-phosphate + acetyl-CoA = N-acetyl-alpha-D-glucosamine 1-phosphate + CoA + H(+) [RHEA:13725]
